5-phospho-alpha-D-ribose 1-diphosphate biosynthesis in Nautilia profundicola AmH

Class: Metabolic intermediate biosynthesis. Proteins placed by automatic annotation (unreviewed entries).

Sub-pathway: 5-phospho-alpha-D-ribose 1-diphosphate from D-ribose 5-phosphate (route I)
Step 1 of 1: ribose-phosphate diphosphokinase (EC 2.7.6.1). Genes: prs (NAMH_0337, B9L802)
  D-ribose 5-phosphate + ATP = 5-phospho-alpha-D-ribose 1-diphosphate + AMP + H(+) [RHEA:15609]
